Organism: Mus musculus (translated from human by orthology)
Evidence: text mining, prediction, high-throughput screens or automatic expansion of pathway diagrams; not curated as such by hand

Text-mined or predicted regulation:
- Transcription factors without a cited paper, each regulates transcription of [this gene product]: Cebpa, Egr1, Esr1, Ets1, Foxa1, Hnf4a, Mitf, Stat1, Tfap2c [PAZAR, DoRothEA confidence D]; Ctcf, E2f1 [ENCODE-proximal, PAZAR, DoRothEA confidence D]; E2f4 [ARACNe-GTEx, PAZAR, DoRothEA confidence D]; Mxi1 [ENCODE-proximal]

Target: Ythdf1
Identifier: P59326
Protein name: YTH domain-containing family protein 1